Organism: Commensalibacter melissae. Proteins placed by automatic annotation (unreviewed entries).

Sub-pathway: L-tryptophan from chorismate
Step 1 of 5: anthranilate synthase (EC 4.1.3.27). Genes: trpE (DK869_00370, A0A318N1V0)
  chorismate + L-glutamine = anthranilate + pyruvate + L-glutamate + H(+) [RHEA:21732]
Step 2 of 5: anthranilate phosphoribosyltransferase (EC 2.4.2.18). Genes: trpD (DK869_00360, A0A318MY42)
  N-(5-phospho-beta-D-ribosyl)anthranilate + diphosphate = 5-phospho-alpha-D-ribose 1-diphosphate + anthranilate [RHEA:11768]
Step 3 of 5: phosphoribosylanthranilate isomerase (EC 5.3.1.24). Genes: trpF (DK869_05670, A0A318MVN0)
  N-(5-phospho-beta-D-ribosyl)anthranilate = 1-(2-carboxyphenylamino)-1-deoxy-D-ribulose 5-phosphate [RHEA:21540]
Step 4 of 5: indole-3-glycerol-phosphate synthase (EC 4.1.1.48). Genes: trpC (DK869_00355, A0A318MXV2)
  1-(2-carboxyphenylamino)-1-deoxy-D-ribulose 5-phosphate + H(+) = (1S,2R)-1-C-(indol-3-yl)glycerol 3-phosphate + CO2 + H2O [RHEA:23476]
Step 5 of 5: tryptophan synthase (EC 4.2.1.20). Genes: trpA (DK869_06285, A0A318MVS2), trpB (DK869_06280, A0A318N5W8)
  (1S,2R)-1-C-(indol-3-yl)glycerol 3-phosphate + L-serine = D-glyceraldehyde 3-phosphate + L-tryptophan + H2O [RHEA:10532]

Pathway: L-tryptophan biosynthesis (amino-acid biosynthesis) in Commensalibacter melissae.
